Organism: Jeotgalibacillus proteolyticus. Proteins placed by automatic annotation (unreviewed entries).

Sub-pathway: 2-hydroxy-3-oxobutyl phosphate from D-ribulose 5-phosphate
Step 1 of 1: 3,4-dihydroxy-2-butanone-4-phosphate synthase (EC 4.1.99.12); GTP cyclohydrolase II (EC 3.5.4.25). Genes: ribBA (C4B60_00075, A0A2S5GFK0)
  D-ribulose 5-phosphate = (2S)-2-hydroxy-3-oxobutyl phosphate + formate + H(+) [RHEA:18457]
  GTP + 4 H2O = 2,5-diamino-6-hydroxy-4-(5-phosphoribosylamino)-pyrimidine + formate + 2 phosphate + 3 H(+) [RHEA:23704]

Sub-pathway: 5-amino-6-(D-ribitylamino)uracil from GTP
Step 2 of 4: diaminohydroxyphosphoribosylaminopyrimidine deaminase (EC 3.5.4.26); 5-amino-6-(5-phosphoribosylamino)uracil reductase (EC 1.1.1.193). Genes: ribD (C4B60_00065, A0A2S5GFK1)
  2,5-diamino-6-hydroxy-4-(5-phosphoribosylamino)-pyrimidine + H2O + H(+) = 5-amino-6-(5-phospho-D-ribosylamino)uracil + NH4(+) [RHEA:21868]
  5-amino-6-(5-phospho-D-ribitylamino)uracil + NADP(+) = 5-amino-6-(5-phospho-D-ribosylamino)uracil + NADPH + H(+) [RHEA:17845]

Sub-pathway: riboflavin from 2-hydroxy-3-oxobutyl phosphate and 5-amino-6-(D-ribitylamino)uracil
Step 1 of 2: 6,7-dimethyl-8-ribityllumazine synthase (EC 2.5.1.78). Genes: ribH (C4B60_00080, A0A2S5GG19)
  (2S)-2-hydroxy-3-oxobutyl phosphate + 5-amino-6-(D-ribitylamino)uracil = 6,7-dimethyl-8-(1-D-ribityl)lumazine + phosphate + 2 H2O + H(+) [RHEA:26152]

Pathway: riboflavin biosynthesis (cofactor biosynthesis) in Jeotgalibacillus proteolyticus.
